# Nprl2
Organism: Mus musculus (translated from human by orthology)
Evidence: text mining, prediction, high-throughput screens or automatic expansion of pathway diagrams; not curated as such by hand
Identifier: Q9WUE4
Protein name: GATOR1 complex protein NPRL2

Text-mined or predicted regulation:
- Transcription factors without a cited paper, each regulates transcription of Nprl2: Elf1, Six5 [ENCODE-proximal]; Myc [RegNetwork, TRED, DoRothEA confidence D]; Stat1 [HOCOMOCO, PAZAR, DoRothEA confidence C]; Thap11 [ReMap, DoRothEA confidence D]; Vdr [PAZAR, DoRothEA confidence D]